L-cysteine biosynthesis in Planococcus halocryophilus

Class: Amino-acid biosynthesis. Proteins placed by automatic annotation (unreviewed entries).

Sub-pathway: L-cysteine from L-serine
Step 1 of 2: serine O-acetyltransferase (EC 2.3.1.30). Genes: BBI08_13010 (A0A1C7DTI4)
  L-serine + acetyl-CoA = O-acetyl-L-serine + CoA [RHEA:24560]
Step 2 of 2: cysteine synthase (EC 2.5.1.47). Genes: BBI08_12855 (A0A1C7DSS7), BBI08_16535 (A0A1C7DVW9)
  O-acetyl-L-serine + hydrogen sulfide = L-cysteine + acetate [RHEA:14829]
